Clusters of the STRING functional association network
Organism: Diploscapter pachys

P-type transmembrane transporter activity: WR25_02303 (Cation_ATPase_C domain-containing protein); WR25_02304 (Cation_ATPase_N domain-containing protein); WR25_01657 (Calcium-transporting ATPase); WR25_02339 (Uncharacterized protein); WR25_12950 (Calcium-transporting ATPase); WR25_24339 (Cation_ATPase_C domain-containing protein); WR25_04645 (Calcium-transporting ATPase); WR25_04646 (Uncharacterized protein); WR25_07718 (Cation_ATPase_C domain-containing protein); WR25_18024 (Sodium/potassium-transporting ATPase subunit alpha); WR25_04450 (Uncharacterized protein); WR25_13634 (Sodium/potassium-transporting ATPase subunit alpha); WR25_00404 (Cation_ATPase_C domain-containing protein); WR25_14373 (Uncharacterized protein); WR25_00405 (Uncharacterized protein); WR25_17686 (Cation_ATPase_N domain-containing protein); WR25_26386 (Cation_ATPase_C domain-containing protein); WR25_11642 (Cation_ATPase_N domain-containing protein); WR25_09583 (Uncharacterized protein); WR25_19628 (GDT1 family protein); WR25_05171 (Sodium/potassium-transporting ATPase subunit alpha); WR25_19944 (GDT1 family protein); WR25_03347 (Uncharacterized protein); WR25_03560 (Uncharacterized protein); WR25_19774 (Calcium-transporting ATPase); WR25_22110 (Cation_ATPase_N domain-containing protein); WR25_25113 (Calcium-transporting ATPase); WR25_06159 (Calcium-transporting ATPase); WR25_24799 (Cation_ATPase_N domain-containing protein); WR25_25241 (Cation_ATPase_C domain-containing protein); WR25_21638 (Calcium-transporting ATPase); WR25_15865 (Calcium-transporting ATPase); WR25_06169 (Cation_ATPase_N domain-containing protein); WR25_13304 (Uncharacterized protein); WR25_13111 (Uncharacterized protein); WR25_25555 (Uncharacterized protein); WR25_10389 (Uncharacterized protein)
P-type calcium transporter activity, and Cellular sodium ion homeostasis: WR25_02303 (Cation_ATPase_C domain-containing protein); WR25_02304 (Cation_ATPase_N domain-containing protein); WR25_01657 (Calcium-transporting ATPase); WR25_02339 (Uncharacterized protein); WR25_12950 (Calcium-transporting ATPase); WR25_24339 (Cation_ATPase_C domain-containing protein); WR25_04645 (Calcium-transporting ATPase); WR25_04646 (Uncharacterized protein); WR25_18024 (Sodium/potassium-transporting ATPase subunit alpha); WR25_04450 (Uncharacterized protein); WR25_26386 (Cation_ATPase_C domain-containing protein); WR25_09583 (Uncharacterized protein); WR25_19944 (GDT1 family protein); WR25_19774 (Calcium-transporting ATPase); WR25_22110 (Cation_ATPase_N domain-containing protein); WR25_25113 (Calcium-transporting ATPase); WR25_06159 (Calcium-transporting ATPase); WR25_24799 (Cation_ATPase_N domain-containing protein); WR25_21638 (Calcium-transporting ATPase); WR25_15865 (Calcium-transporting ATPase); WR25_13111 (Uncharacterized protein); WR25_25555 (Uncharacterized protein)
P-type calcium transporter activity, and Gdt1 family: WR25_02303 (Cation_ATPase_C domain-containing protein); WR25_02304 (Cation_ATPase_N domain-containing protein); WR25_01657 (Calcium-transporting ATPase); WR25_02339 (Uncharacterized protein); WR25_12950 (Calcium-transporting ATPase); WR25_04645 (Calcium-transporting ATPase); WR25_04646 (Uncharacterized protein); WR25_18024 (Sodium/potassium-transporting ATPase subunit alpha); WR25_26386 (Cation_ATPase_C domain-containing protein); WR25_09583 (Uncharacterized protein); WR25_19944 (GDT1 family protein); WR25_19774 (Calcium-transporting ATPase); WR25_25113 (Calcium-transporting ATPase); WR25_06159 (Calcium-transporting ATPase); WR25_21638 (Calcium-transporting ATPase); WR25_15865 (Calcium-transporting ATPase)
P-type ATPase, subfamily IIB, and P-type ATPase, subfamily IIA, SERCA-type: WR25_02303 (Cation_ATPase_C domain-containing protein); WR25_02304 (Cation_ATPase_N domain-containing protein); WR25_12950 (Calcium-transporting ATPase); WR25_04645 (Calcium-transporting ATPase); WR25_18024 (Sodium/potassium-transporting ATPase subunit alpha); WR25_09583 (Uncharacterized protein); WR25_19774 (Calcium-transporting ATPase); WR25_25113 (Calcium-transporting ATPase); WR25_06159 (Calcium-transporting ATPase); WR25_21638 (Calcium-transporting ATPase); WR25_15865 (Calcium-transporting ATPase)
P-type manganese transporter activity, and P-type ATPase, subfamily IIB: WR25_02303 (Cation_ATPase_C domain-containing protein); WR25_02304 (Cation_ATPase_N domain-containing protein); WR25_18024 (Sodium/potassium-transporting ATPase subunit alpha); WR25_09583 (Uncharacterized protein); WR25_25113 (Calcium-transporting ATPase); WR25_06159 (Calcium-transporting ATPase)
Regulation of embryonic cell shape, and Class I myosin, motor domain: WR25_05630 (Uncharacterized protein); WR25_17903 (Uncharacterized protein); WR25_17904 (Uncharacterized protein); WR25_26205 (Uncharacterized protein); WR25_18959 (Uncharacterized protein)
P-type sodium transporter activity: WR25_07718 (Cation_ATPase_C domain-containing protein); WR25_00404 (Cation_ATPase_C domain-containing protein); WR25_14373 (Uncharacterized protein); WR25_00405 (Uncharacterized protein); WR25_17686 (Cation_ATPase_N domain-containing protein); WR25_11642 (Cation_ATPase_N domain-containing protein); WR25_03560 (Uncharacterized protein); WR25_25241 (Cation_ATPase_C domain-containing protein); WR25_06169 (Cation_ATPase_N domain-containing protein); WR25_13304 (Uncharacterized protein); WR25_10389 (Uncharacterized protein)
P-type sodium transporter activity, and P-type calcium transporter activity: WR25_00404 (Cation_ATPase_C domain-containing protein); WR25_14373 (Uncharacterized protein); WR25_00405 (Uncharacterized protein); WR25_17686 (Cation_ATPase_N domain-containing protein); WR25_03560 (Uncharacterized protein)
P-type sodium transporter activity: WR25_07718 (Cation_ATPase_C domain-containing protein); WR25_11642 (Cation_ATPase_N domain-containing protein); WR25_25241 (Cation_ATPase_C domain-containing protein); WR25_06169 (Cation_ATPase_N domain-containing protein); WR25_10389 (Uncharacterized protein)
ATPase-coupled intramembrane lipid transporter activity: WR25_13375 (Phospholipid-transporting ATPase); WR25_07383 (Phospholipid-transporting ATPase); WR25_10818 (Phospholipid-transporting ATPase); WR25_25465 (Uncharacterized protein); WR25_19673 (Uncharacterized protein); WR25_09917 (Uncharacterized protein); WR25_00338 (Phospholipid-transporting ATPase); WR25_06333 (Uncharacterized protein); WR25_25080 (Phospholipid-transporting ATPase); WR25_25624 (Phospholipid-transporting ATPase); WR25_03790 (Uncharacterized protein); WR25_22769 (PhoLip_ATPase_N domain-containing protein); WR25_22770 (Phospholipid-transporting ATPase); WR25_14279 (Uncharacterized protein); WR25_05328 (Uncharacterized protein)
P-type ATPase, C-terminal, and CDC50/LEM3 family: WR25_13375 (Phospholipid-transporting ATPase); WR25_10818 (Phospholipid-transporting ATPase); WR25_19673 (Uncharacterized protein); WR25_09917 (Uncharacterized protein); WR25_00338 (Phospholipid-transporting ATPase); WR25_25080 (Phospholipid-transporting ATPase); WR25_25624 (Phospholipid-transporting ATPase); WR25_03790 (Uncharacterized protein); WR25_14279 (Uncharacterized protein); WR25_05328 (Uncharacterized protein)
P-type ATPase, C-terminal: WR25_13375 (Phospholipid-transporting ATPase); WR25_09917 (Uncharacterized protein); WR25_00338 (Phospholipid-transporting ATPase); WR25_25624 (Phospholipid-transporting ATPase); WR25_14279 (Uncharacterized protein)
Sodium/solute symporter superfamily, and Arsenical pump membrane protein: WR25_10822 (Sodium/hydrogen exchanger); WR25_27207 (Uncharacterized protein); WR25_16507 (Uncharacterized protein); WR25_00521 (Na_H_Exchanger domain-containing protein); WR25_16006 (Uncharacterized protein); WR25_23644 (Uncharacterized protein); WR25_01500 (Na_H_Exchanger domain-containing protein); WR25_00988 (Na_H_Exchanger domain-containing protein)
Polyamine transport, and MAM domain, meprin/A5/mu: WR25_20838 (Uncharacterized protein); WR25_19898 (Cation-transporting ATPase); WR25_22534 (Uncharacterized protein); WR25_12694 (MAM domain-containing protein); WR25_05994 (Cation_ATPase_N domain-containing protein)
Mixed, incl. PQ-loop repeat, and Protein dopey: WR25_06058 (Uncharacterized protein); WR25_04992 (Uncharacterized protein); WR25_00671 (Uncharacterized protein); WR25_16733 (Uncharacterized protein); WR25_03855 (Uncharacterized protein); WR25_25392 (Uncharacterized protein); WR25_12734 (Uncharacterized protein); WR25_06674 (Uncharacterized protein); WR25_06676 (Dopey_N domain-containing protein); WR25_11439 (P-type phospholipid transporter); WR25_21110 (Uncharacterized protein); WR25_18996 (Uncharacterized protein); WR25_18998 (Uncharacterized protein); WR25_06369 (Dopey_N domain-containing protein); WR25_02583 (Aa_trans domain-containing protein)
Protein dopey, and Dimerisation and cyclophilin-binding domain of Mon2: WR25_06058 (Uncharacterized protein); WR25_12734 (Uncharacterized protein); WR25_06676 (Dopey_N domain-containing protein); WR25_11439 (P-type phospholipid transporter); WR25_18996 (Uncharacterized protein)
Repeated motif present between transmembrane helices in cystinosin, yeast ERS1p, mannose-P-dolichol utilization defect 1, and other hypothetical proteins., and Autophagosome-lysosome fusion: WR25_04992 (Uncharacterized protein); WR25_00671 (Uncharacterized protein); WR25_03855 (Uncharacterized protein); WR25_25392 (Uncharacterized protein); WR25_21110 (Uncharacterized protein); WR25_02583 (Aa_trans domain-containing protein)
Mixed, incl. RHO GTPases activate PAKs, and Regulation of embryonic cell shape: WR25_11247 (PRKG1_interact domain-containing protein); WR25_08032 (ANK_REP_REGION domain-containing protein); WR25_10374 (Uncharacterized protein); WR25_00179 (Uncharacterized protein); WR25_01572 (SER_THR_PHOSPHATASE domain-containing protein); WR25_26075 (Uncharacterized protein); WR25_16064 (Uncharacterized protein); WR25_11689 (Uncharacterized protein); WR25_24774 (Serine/threonine-protein phosphatase); WR25_22676 (Uncharacterized protein); WR25_23598 (Uncharacterized protein); WR25_19427 (Uncharacterized protein); WR25_19070 (ANK_REP_REGION domain-containing protein); WR25_03724 (Protein kinase domain-containing protein); WR25_22628 (Uncharacterized protein); WR25_16678 (Myosin motor domain-containing protein); WR25_13277 (ANK_REP_REGION domain-containing protein)
P-type ATPase, subfamily V, and Suppressor of white apricot: WR25_14367 (Cation-transporting ATPase); WR25_10800 (Uncharacterized protein); WR25_22411 (Uncharacterized protein); WR25_11092 (Cation-transporting ATPase); WR25_18072 (Uncharacterized protein)
Transition metal ion transport: WR25_00280 (Plastocyanin-like domain-containing protein); WR25_26144 (Uncharacterized protein); WR25_23814 (Solute carrier family 40 protein); WR25_23818 (ZT_dimer domain-containing protein); WR25_23823 (Solute carrier family 40 protein); WR25_17100 (Uncharacterized protein); WR25_18185 (MFS domain-containing protein); WR25_15822 (Ferritin); WR25_08380 (Uncharacterized protein); WR25_08379 (Uncharacterized protein); WR25_04292 (Resolvase/invertase-type recombinase catalytic domain-containing prote); WR25_20550 (Resolvase/invertase-type recombinase catalytic domain-containing prote); WR25_05841 (Uncharacterized protein); WR25_02504 (Uncharacterized protein); WR25_09438 (ZT_dimer domain-containing protein); WR25_25999 (Resolvase/invertase-type recombinase catalytic domain-containing prote); WR25_22464 (ZT_dimer domain-containing protein); WR25_15274 (Uncharacterized protein); WR25_23076 (CutC domain-containing protein); WR25_04028 (ZT_dimer domain-containing protein); WR25_13594 (Uncharacterized protein); WR25_16342 (Uncharacterized protein); WR25_03656 (ZT_dimer domain-containing protein); WR25_03984 (ZT_dimer domain-containing protein); WR25_20391 (Plastocyanin-like domain-containing protein); WR25_20384 (Plastocyanin-like domain-containing protein); WR25_17554 (Uncharacterized protein); WR25_02605 (HMA domain-containing protein); WR25_22905 (Plastocyanin-like domain-containing protein); WR25_06128 (CutC domain-containing protein); WR25_09158 (Uncharacterized protein); WR25_26595 (Uncharacterized protein); WR25_26602 (Uncharacterized protein); WR25_20258 (Uncharacterized protein); WR25_06192 (Uncharacterized protein); WR25_05726 (Uncharacterized protein); WR25_11923 (Uncharacterized protein); WR25_04354 (Uncharacterized protein); WR25_15633 (Uncharacterized protein); WR25_08478 (Uncharacterized protein)
Iron ion transport, and Copper ion homeostasis: WR25_00280 (Plastocyanin-like domain-containing protein); WR25_26144 (Uncharacterized protein); WR25_23814 (Solute carrier family 40 protein); WR25_23818 (ZT_dimer domain-containing protein); WR25_23823 (Solute carrier family 40 protein); WR25_18185 (MFS domain-containing protein); WR25_15822 (Ferritin); WR25_08380 (Uncharacterized protein); WR25_08379 (Uncharacterized protein); WR25_04292 (Resolvase/invertase-type recombinase catalytic domain-containing prote); WR25_20550 (Resolvase/invertase-type recombinase catalytic domain-containing prote); WR25_05841 (Uncharacterized protein); WR25_02504 (Uncharacterized protein); WR25_25999 (Resolvase/invertase-type recombinase catalytic domain-containing prote); WR25_22464 (ZT_dimer domain-containing protein); WR25_15274 (Uncharacterized protein); WR25_23076 (CutC domain-containing protein); WR25_13594 (Uncharacterized protein); WR25_16342 (Uncharacterized protein); WR25_03656 (ZT_dimer domain-containing protein); WR25_20391 (Plastocyanin-like domain-containing protein); WR25_20384 (Plastocyanin-like domain-containing protein); WR25_17554 (Uncharacterized protein); WR25_02605 (HMA domain-containing protein); WR25_22905 (Plastocyanin-like domain-containing protein); WR25_06128 (CutC domain-containing protein); WR25_26595 (Uncharacterized protein); WR25_26602 (Uncharacterized protein); WR25_20258 (Uncharacterized protein); WR25_06192 (Uncharacterized protein); WR25_05726 (Uncharacterized protein); WR25_11923 (Uncharacterized protein); WR25_04354 (Uncharacterized protein); WR25_15633 (Uncharacterized protein); WR25_08478 (Uncharacterized protein)
Iron ion transport, and Copper ion homeostasis: WR25_00280 (Plastocyanin-like domain-containing protein); WR25_26144 (Uncharacterized protein); WR25_23814 (Solute carrier family 40 protein); WR25_23823 (Solute carrier family 40 protein); WR25_18185 (MFS domain-containing protein); WR25_15822 (Ferritin); WR25_08380 (Uncharacterized protein); WR25_08379 (Uncharacterized protein); WR25_04292 (Resolvase/invertase-type recombinase catalytic domain-containing prote); WR25_20550 (Resolvase/invertase-type recombinase catalytic domain-containing prote); WR25_05841 (Uncharacterized protein); WR25_02504 (Uncharacterized protein); WR25_25999 (Resolvase/invertase-type recombinase catalytic domain-containing prote); WR25_15274 (Uncharacterized protein); WR25_23076 (CutC domain-containing protein); WR25_13594 (Uncharacterized protein); WR25_16342 (Uncharacterized protein); WR25_20391 (Plastocyanin-like domain-containing protein); WR25_20384 (Plastocyanin-like domain-containing protein); WR25_02605 (HMA domain-containing protein); WR25_22905 (Plastocyanin-like domain-containing protein); WR25_06128 (CutC domain-containing protein); WR25_26595 (Uncharacterized protein); WR25_26602 (Uncharacterized protein); WR25_06192 (Uncharacterized protein); WR25_05726 (Uncharacterized protein); WR25_11923 (Uncharacterized protein); WR25_04354 (Uncharacterized protein); WR25_15633 (Uncharacterized protein); WR25_08478 (Uncharacterized protein)
Iron ion transport, and Copper ion import: WR25_00280 (Plastocyanin-like domain-containing protein); WR25_26144 (Uncharacterized protein); WR25_23814 (Solute carrier family 40 protein); WR25_23823 (Solute carrier family 40 protein); WR25_18185 (MFS domain-containing protein); WR25_15822 (Ferritin); WR25_08380 (Uncharacterized protein); WR25_08379 (Uncharacterized protein); WR25_04292 (Resolvase/invertase-type recombinase catalytic domain-containing prote); WR25_20550 (Resolvase/invertase-type recombinase catalytic domain-containing prote); WR25_05841 (Uncharacterized protein); WR25_02504 (Uncharacterized protein); WR25_25999 (Resolvase/invertase-type recombinase catalytic domain-containing prote); WR25_13594 (Uncharacterized protein); WR25_16342 (Uncharacterized protein); WR25_20391 (Plastocyanin-like domain-containing protein); WR25_20384 (Plastocyanin-like domain-containing protein); WR25_02605 (HMA domain-containing protein); WR25_22905 (Plastocyanin-like domain-containing protein); WR25_06128 (CutC domain-containing protein); WR25_26595 (Uncharacterized protein); WR25_26602 (Uncharacterized protein); WR25_05726 (Uncharacterized protein); WR25_15633 (Uncharacterized protein); WR25_08478 (Uncharacterized protein)
Iron ion transport: WR25_00280 (Plastocyanin-like domain-containing protein); WR25_26144 (Uncharacterized protein); WR25_23814 (Solute carrier family 40 protein); WR25_23823 (Solute carrier family 40 protein); WR25_18185 (MFS domain-containing protein); WR25_15822 (Ferritin); WR25_13594 (Uncharacterized protein); WR25_16342 (Uncharacterized protein); WR25_20391 (Plastocyanin-like domain-containing protein); WR25_20384 (Plastocyanin-like domain-containing protein); WR25_22905 (Plastocyanin-like domain-containing protein); WR25_26595 (Uncharacterized protein); WR25_26602 (Uncharacterized protein); WR25_05726 (Uncharacterized protein); WR25_15633 (Uncharacterized protein); WR25_08478 (Uncharacterized protein)
Beta-microseminoprotein, and Multicopper oxidase: WR25_13594 (Uncharacterized protein); WR25_16342 (Uncharacterized protein); WR25_20391 (Plastocyanin-like domain-containing protein); WR25_22905 (Plastocyanin-like domain-containing protein); WR25_26595 (Uncharacterized protein); WR25_05726 (Uncharacterized protein)
Mixed, incl. Meiosis I cytokinesis, and Sulphide quinone-reductase: WR25_10374 (Uncharacterized protein); WR25_00179 (Uncharacterized protein); WR25_26075 (Uncharacterized protein); WR25_11689 (Uncharacterized protein); WR25_24774 (Serine/threonine-protein phosphatase); WR25_22676 (Uncharacterized protein); WR25_23598 (Uncharacterized protein); WR25_19070 (ANK_REP_REGION domain-containing protein); WR25_03724 (Protein kinase domain-containing protein); WR25_22628 (Uncharacterized protein); WR25_13277 (ANK_REP_REGION domain-containing protein)
NRAMP family, and Multicopper oxidase: WR25_26144 (Uncharacterized protein); WR25_18185 (MFS domain-containing protein); WR25_15822 (Ferritin); WR25_26602 (Uncharacterized protein); WR25_15633 (Uncharacterized protein); WR25_08478 (Uncharacterized protein)
Mixed, incl. Protein kinase, and Meiosis I cytokinesis: WR25_00179 (Uncharacterized protein); WR25_11689 (Uncharacterized protein); WR25_24774 (Serine/threonine-protein phosphatase); WR25_19070 (ANK_REP_REGION domain-containing protein); WR25_22628 (Uncharacterized protein)
Copper ion import, and CutC family: WR25_08380 (Uncharacterized protein); WR25_08379 (Uncharacterized protein); WR25_04292 (Resolvase/invertase-type recombinase catalytic domain-containing prote); WR25_02605 (HMA domain-containing protein); WR25_06128 (CutC domain-containing protein)
Zinc ion transmembrane transport, and Nonaspanin (TM9SF): WR25_25907 (Uncharacterized protein); WR25_27120 (Uncharacterized protein); WR25_06486 (Uncharacterized protein); WR25_12423 (Uncharacterized protein); WR25_09625 (PC4 domain-containing protein); WR25_23618 (G_PROTEIN_RECEP_F1_2 domain-containing protein); WR25_04831 (G_PROTEIN_RECEP_F1_2 domain-containing protein); WR25_23820 (Uncharacterized protein); WR25_02209 (Uncharacterized protein); WR25_08897 (Uncharacterized protein); WR25_21266 (Transmembrane 9 superfamily member); WR25_13343 (Uncharacterized protein); WR25_18179 (Transmembrane 9 superfamily member); WR25_21369 (Uncharacterized protein); WR25_00155 (Uncharacterized protein); WR25_02403 (Uncharacterized protein); WR25_08003 (Uncharacterized protein); WR25_11489 (Uncharacterized protein); WR25_03278 (Transmembrane 9 superfamily member); WR25_11414 (Transmembrane 9 superfamily member); WR25_01038 (Uncharacterized protein); WR25_00872 (Uncharacterized protein); WR25_20966 (Uncharacterized protein); WR25_10493 (Uncharacterized protein); WR25_10490 (Uncharacterized protein); WR25_19494 (Uncharacterized protein); WR25_19339 (Uncharacterized protein); WR25_05406 (Uncharacterized protein); WR25_26854 (Uncharacterized protein); WR25_18850 (Uncharacterized protein); WR25_26985 (Uncharacterized protein); WR25_22080 (Uncharacterized protein); WR25_09995 (Uncharacterized protein); WR25_18892 (Uncharacterized protein); WR25_05559 (Uncharacterized protein); WR25_16968 (Uncharacterized protein); WR25_02178 (G_PROTEIN_RECEP_F1_2 domain-containing protein); WR25_07408 (Uncharacterized protein); WR25_22740 (Uncharacterized protein); WR25_17372 (Uncharacterized protein); WR25_01868 (Glyco_18 domain-containing protein); WR25_07250 (Transmembrane 9 superfamily member); WR25_05879 (Uncharacterized protein); WR25_17708 (G_PROTEIN_RECEP_F1_2 domain-containing protein); WR25_04791 (Uncharacterized protein); WR25_10142 (Uncharacterized protein); WR25_00999 (Uncharacterized protein); WR25_07191 (Uncharacterized protein); WR25_03702 (Uncharacterized protein); WR25_19525 (5-demethoxyubiquinone hydroxylase, mitochondrial); WR25_25809 (Uncharacterized protein); WR25_06239 (Uncharacterized protein); WR25_06246 (Uncharacterized protein); WR25_02804 (Uncharacterized protein); WR25_10973 (PC4 domain-containing protein)
Zinc ion transmembrane transport, and Nonaspanin (TM9SF): WR25_25907 (Uncharacterized protein); WR25_27120 (Uncharacterized protein); WR25_06486 (Uncharacterized protein); WR25_12423 (Uncharacterized protein); WR25_23618 (G_PROTEIN_RECEP_F1_2 domain-containing protein); WR25_04831 (G_PROTEIN_RECEP_F1_2 domain-containing protein); WR25_23820 (Uncharacterized protein); WR25_02209 (Uncharacterized protein); WR25_08897 (Uncharacterized protein); WR25_21266 (Transmembrane 9 superfamily member); WR25_13343 (Uncharacterized protein); WR25_18179 (Transmembrane 9 superfamily member); WR25_21369 (Uncharacterized protein); WR25_00155 (Uncharacterized protein); WR25_02403 (Uncharacterized protein); WR25_08003 (Uncharacterized protein); WR25_11489 (Uncharacterized protein); WR25_03278 (Transmembrane 9 superfamily member); WR25_11414 (Transmembrane 9 superfamily member); WR25_01038 (Uncharacterized protein); WR25_00872 (Uncharacterized protein); WR25_20966 (Uncharacterized protein); WR25_10493 (Uncharacterized protein); WR25_10490 (Uncharacterized protein); WR25_19494 (Uncharacterized protein); WR25_19339 (Uncharacterized protein); WR25_05406 (Uncharacterized protein); WR25_26854 (Uncharacterized protein); WR25_18850 (Uncharacterized protein); WR25_26985 (Uncharacterized protein); WR25_22080 (Uncharacterized protein); WR25_09995 (Uncharacterized protein); WR25_18892 (Uncharacterized protein); WR25_05559 (Uncharacterized protein); WR25_16968 (Uncharacterized protein); WR25_02178 (G_PROTEIN_RECEP_F1_2 domain-containing protein); WR25_07408 (Uncharacterized protein); WR25_22740 (Uncharacterized protein); WR25_17372 (Uncharacterized protein); WR25_07250 (Transmembrane 9 superfamily member); WR25_05879 (Uncharacterized protein); WR25_17708 (G_PROTEIN_RECEP_F1_2 domain-containing protein); WR25_10142 (Uncharacterized protein); WR25_00999 (Uncharacterized protein); WR25_07191 (Uncharacterized protein); WR25_03702 (Uncharacterized protein); WR25_19525 (5-demethoxyubiquinone hydroxylase, mitochondrial); WR25_06239 (Uncharacterized protein); WR25_02804 (Uncharacterized protein)
Zinc ion transmembrane transport: WR25_25907 (Uncharacterized protein); WR25_27120 (Uncharacterized protein); WR25_06486 (Uncharacterized protein); WR25_12423 (Uncharacterized protein); WR25_23618 (G_PROTEIN_RECEP_F1_2 domain-containing protein); WR25_02209 (Uncharacterized protein); WR25_13343 (Uncharacterized protein); WR25_21369 (Uncharacterized protein); WR25_02403 (Uncharacterized protein); WR25_08003 (Uncharacterized protein); WR25_01038 (Uncharacterized protein); WR25_00872 (Uncharacterized protein); WR25_20966 (Uncharacterized protein); WR25_10493 (Uncharacterized protein); WR25_10490 (Uncharacterized protein); WR25_19494 (Uncharacterized protein); WR25_19339 (Uncharacterized protein); WR25_26854 (Uncharacterized protein); WR25_18850 (Uncharacterized protein); WR25_22080 (Uncharacterized protein); WR25_09995 (Uncharacterized protein); WR25_18892 (Uncharacterized protein); WR25_05559 (Uncharacterized protein); WR25_16968 (Uncharacterized protein); WR25_02178 (G_PROTEIN_RECEP_F1_2 domain-containing protein); WR25_07408 (Uncharacterized protein); WR25_22740 (Uncharacterized protein); WR25_17372 (Uncharacterized protein); WR25_05879 (Uncharacterized protein); WR25_17708 (G_PROTEIN_RECEP_F1_2 domain-containing protein); WR25_10142 (Uncharacterized protein); WR25_07191 (Uncharacterized protein); WR25_19525 (5-demethoxyubiquinone hydroxylase, mitochondrial); WR25_06239 (Uncharacterized protein); WR25_02804 (Uncharacterized protein)
